Pathway: Purine metabolism - Nocardioides aromaticivorans
KEGG pathway naro00230
Organism: Nocardioides aromaticivorans (Prokaryotes > Bacteria > Actinomycetota > Nocardioides)
Genes are placed on KEGG's reference pathway by orthology. The organism may not use every step.
Class: Metabolism > Nucleotide metabolism

[De novo purine biosynthesis, PRPP + glutamine => IMP (module M00048, complete in this genome)]
1) 5-Phospho-alpha-D-ribose 1-diphosphate + L-Glutamine => 5-Phosphoribosylamine. 5-Phosphoribosylamine + Diphosphate + L-Glutamate <=> L-Glutamine + 5-Phospho-alpha-D-ribose 1-diphosphate + H2O (R01072, EC 2.4.2.14). Catalysed by amidophosphoribosyltransferase: CFH99_20965.
2) 5-Phosphoribosylamine => 5'-Phosphoribosylglycinamide. ATP + 5-Phosphoribosylamine + Glycine <=> ADP + Orthophosphate + 5'-Phosphoribosylglycinamide (R04144, EC 6.3.4.13). Catalysed by phosphoribosylamine---glycine ligase: CFH99_21150.
3) 5'-Phosphoribosylglycinamide => 5'-Phosphoribosyl-N-formylglycinamide. 10-Formyltetrahydrofolate + 5'-Phosphoribosylglycinamide <=> Tetrahydrofolate + 5'-Phosphoribosyl-N-formylglycinamide (R04325, EC 2.1.2.2). Catalysed by phosphoribosylglycinamide formyltransferase 1: CFH99_19060.
4) 5'-Phosphoribosyl-N-formylglycinamide => 2-(Formamido)-N1-(5'-phosphoribosyl)acetamidine. ATP + 5'-Phosphoribosyl-N-formylglycinamide + L-Glutamine + H2O <=> ADP + Orthophosphate + 2-(Formamido)-N1-(5'-phosphoribosyl)acetamidine + L-Glutamate (R04463, EC 6.3.5.3). Catalysed by phosphoribosylformylglycinamidine synthase subunit PurS: CFH99_21035; phosphoribosylformylglycinamidine synthase subunit PurQ / glutaminase: CFH99_21030; phosphoribosylformylglycinamidine synthase subunit PurL: CFH99_21010.
5) 2-(Formamido)-N1-(5'-phosphoribosyl)acetamidine => Aminoimidazole ribotide. ATP + 2-(Formamido)-N1-(5'-phosphoribosyl)acetamidine <=> ADP + Orthophosphate + Aminoimidazole ribotide (R04208, EC 6.3.3.1). Catalysed by phosphoribosylformylglycinamidine cyclo-ligase: CFH99_20960.
6) Aminoimidazole ribotide => 5-Carboxyamino-1-(5-phospho-D-ribosyl)imidazole. ATP + Aminoimidazole ribotide + HCO3- <=> ADP + Orthophosphate + 5-Carboxyamino-1-(5-phospho-D-ribosyl)imidazole (R07404, EC 6.3.4.18). Catalysed by 5-(carboxyamino)imidazole ribonucleotide synthase: CFH99_18405.
7) 5-Carboxyamino-1-(5-phospho-D-ribosyl)imidazole <=> 1-(5-Phospho-D-ribosyl)-5-amino-4-imidazolecarboxylate (R07405, EC 5.4.99.18). Catalysed by 5-(carboxyamino)imidazole ribonucleotide mutase: purE (CFH99_18400).
8) 1-(5-Phospho-D-ribosyl)-5-amino-4-imidazolecarboxylate <=> 1-(5'-Phosphoribosyl)-5-amino-4-(N-succinocarboxamide)-imidazole. ATP + 1-(5-Phospho-D-ribosyl)-5-amino-4-imidazolecarboxylate + L-Aspartate <=> ADP + Orthophosphate + 1-(5'-Phosphoribosyl)-5-amino-4-(N-succinocarboxamide)-imidazole (R04591, EC 6.3.2.6). Catalysed by phosphoribosylaminoimidazole-succinocarboxamide synthase: CFH99_21065.
9) 1-(5'-Phosphoribosyl)-5-amino-4-(N-succinocarboxamide)-imidazole <=> 1-(5'-Phosphoribosyl)-5-amino-4-imidazolecarboxamide. 1-(5'-Phosphoribosyl)-5-amino-4-(N-succinocarboxamide)-imidazole <=> Fumarate + 1-(5'-Phosphoribosyl)-5-amino-4-imidazolecarboxamide (R04559, EC 4.3.2.2). Catalysed by adenylosuccinate lyase: CFH99_21115.
10) 1-(5'-Phosphoribosyl)-5-amino-4-imidazolecarboxamide => 1-(5'-Phosphoribosyl)-5-formamido-4-imidazolecarboxamide. 10-Formyltetrahydrofolate + 1-(5'-Phosphoribosyl)-5-amino-4-imidazolecarboxamide <=> Tetrahydrofolate + 1-(5'-Phosphoribosyl)-5-formamido-4-imidazolecarboxamide (R04560, EC 2.1.2.3). Catalysed by phosphoribosylaminoimidazolecarboxamide formyltransferase / IMP cyclohydrolase: CFH99_19055.
11) 1-(5'-Phosphoribosyl)-5-formamido-4-imidazolecarboxamide <=> IMP. IMP + H2O <=> 1-(5'-Phosphoribosyl)-5-formamido-4-imidazolecarboxamide (R01127, EC 3.5.4.10). Catalysed by phosphoribosylaminoimidazolecarboxamide formyltransferase / IMP cyclohydrolase: CFH99_19055.

[Adenine ribonucleotide degradation, AMP => Urate (module M00958, complete in this genome)]
1) AMP => IMP. Reaction R00181. No gene is listed for this step.
2) IMP => Inosine. IMP + H2O <=> Inosine + Orthophosphate (R01126, EC 3.1.3.5). Catalysed by 5'-nucleotidase: CFH99_14465; 5'/3'-nucleotidase: CFH99_17725.
3) From the substrate of step 1: AMP => Adenosine. AMP + H2O <=> Adenosine + Orthophosphate (R00183, EC 3.1.3.5). Catalysed by 5'-nucleotidase: CFH99_14465; 5'/3'-nucleotidase: CFH99_17725.
4) Adenosine => Inosine. Adenosine + H2O <=> Inosine + Ammonia (R01560, EC 3.5.4.4). Catalysed by adenosine deaminase: CFH99_03675, CFH99_18835; purine-nucleoside/S-methyl-5'-thioadenosine phosphorylase / adenosine deaminase: CFH99_10750.
5) Inosine <=> Hypoxanthine. Inosine + Orthophosphate <=> Hypoxanthine + alpha-D-Ribose 1-phosphate (R01863, EC 2.4.2.1). Catalysed by purine-nucleoside phosphorylase: CFH99_18700; purine-nucleoside/S-methyl-5'-thioadenosine phosphorylase / adenosine deaminase: CFH99_10750; purine/pyrimidine-nucleoside phosphorylase: CFH99_05780.
6) Hypoxanthine => Xanthine. Hypoxanthine + NAD+ + H2O <=> Xanthine + NADH + H+ (R01768, EC 1.17.1.4). Catalysed by xanthine dehydrogenase small subunit: CFH99_02310; xanthine dehydrogenase large subunit: xdhB (CFH99_02305).
7) Xanthine => Urate. Xanthine + NAD+ + H2O <=> Urate + NADH + H+ (R02103, EC 1.17.1.4). Catalysed by xanthine dehydrogenase small subunit: CFH99_02310; xanthine dehydrogenase large subunit: xdhB.

[Guanine ribonucleotide biosynthesis, IMP => GDP,GTP (module M00050, complete in this genome)]
1) IMP => Xanthosine 5'-phosphate. IMP + NAD+ + H2O <=> Xanthosine 5'-phosphate + NADH + H+ (R01130, EC 1.1.1.205). Catalysed by IMP dehydrogenase: CFH99_19340, CFH99_19385.
2) Xanthosine 5'-phosphate => GMP. ATP + Xanthosine 5'-phosphate + Ammonia <=> AMP + Diphosphate + GMP (R01230, EC 6.3.5.2). Catalysed by GMP synthase (glutamine-hydrolysing): CFH99_19260. Alternatively: ATP + Xanthosine 5'-phosphate + L-Glutamine + H2O <=> AMP + Diphosphate + GMP + L-Glutamate (R01231, EC 6.3.5.2). Catalysed by GMP synthase (glutamine-hydrolysing): CFH99_19260.
3) GMP <=> GDP. ATP + GMP <=> ADP + GDP (R00332, EC 2.7.4.8). Catalysed by guanylate kinase: CFH99_13730.
4) GDP <=> GTP. ATP + GDP <=> ADP + GTP (R00330, EC 2.7.4.6). Catalysed by nucleoside-diphosphate kinase: CFH99_18100.

[Adenine ribonucleotide biosynthesis, IMP => ADP,ATP (module M00049, complete in this genome)]
1) IMP => N6-(1,2-Dicarboxyethyl)-AMP. GTP + IMP + L-Aspartate <=> GDP + Orthophosphate + N6-(1,2-Dicarboxyethyl)-AMP (R01135, EC 6.3.4.4). Catalysed by adenylosuccinate synthase: CFH99_21175.
2) N6-(1,2-Dicarboxyethyl)-AMP => AMP. N6-(1,2-Dicarboxyethyl)-AMP <=> Fumarate + AMP (R01083, EC 4.3.2.2). Catalysed by adenylosuccinate lyase: CFH99_21115.
3) AMP <=> ADP. ATP + AMP <=> 2 ADP (R00127, EC 2.7.4.3). Catalysed by adenylate kinase: CFH99_06525, CFH99_22270.
4) ADP <=> ATP. ATP + NDP <=> ADP + Nucleoside triphosphate (R00331, EC 2.7.4.6). Catalysed by nucleoside-diphosphate kinase: CFH99_18100.

[Guanine ribonucleotide degradation, GMP => Urate (module M00959, complete in this genome)]
1) GMP => Guanosine. GMP + H2O <=> Guanosine + Orthophosphate (R01227, EC 3.1.3.5). Catalysed by 5'-nucleotidase: CFH99_14465; 5'/3'-nucleotidase: CFH99_17725.
2) Guanosine <=> Guanine. Guanosine + Orthophosphate <=> Guanine + alpha-D-Ribose 1-phosphate (R02147, EC 2.4.2.1). Catalysed by purine-nucleoside phosphorylase: CFH99_18700; purine-nucleoside/S-methyl-5'-thioadenosine phosphorylase / adenosine deaminase: CFH99_10750; purine/pyrimidine-nucleoside phosphorylase: CFH99_05780.
3) Guanine => Xanthine. Guanine + H2O <=> Xanthine + Ammonia (R01676, EC 3.5.4.3). Catalysed by guanine deaminase: CFH99_02295.
4) Xanthine => Urate. Reaction R02103 (CFH99_02310, xdhB), as in step 7 of module M00958.

[Purine degradation, xanthine => urea (module M00546, partly present)]
1) Xanthine => Urate. Reaction R02103 (CFH99_02310, xdhB), as in step 7 of module M00958.
2) Urate => 5-Hydroxyisourate. Urate + Oxygen + H2O <=> 5-Hydroxyisourate + Hydrogen peroxide (R02106, EC 1.7.3.3). Catalysed by urate oxidase: pucL (CFH99_02280).
3) 5-Hydroxyisourate => 5-Hydroxy-2-oxo-4-ureido-2,5-dihydro-1H-imidazole-5-carboxylate. 5-Hydroxyisourate + H2O <=> 5-Hydroxy-2-oxo-4-ureido-2,5-dihydro-1H-imidazole-5-carboxylate (R06601, EC 3.5.2.17). Catalysed by 5-hydroxyisourate hydrolase: uraH (CFH99_02275).
4) 5-Hydroxy-2-oxo-4-ureido-2,5-dihydro-1H-imidazole-5-carboxylate => (S)-Allantoin. 5-Hydroxy-2-oxo-4-ureido-2,5-dihydro-1H-imidazole-5-carboxylate <=> (S)-Allantoin + CO2 (R06604, EC 4.1.1.97). Catalysed by 2-oxo-4-hydroxy-4-carboxy-5-ureidoimidazoline decarboxylase: uraD (CFH99_02270).
5) (S)-Allantoin <=> Allantoate. (S)-Allantoin + H2O <=> Allantoate (R02425, EC 3.5.2.5). Catalysed by allantoinase: allB (CFH99_02360).
6) Allantoate <=> Urea. Reaction R02422. No gene is listed for this step.

[Deoxyribonucleotide biosynthesis, ADP/GDP/CDP/UDP => dATP/dGTP/dCTP/dUTP (module M00053, partly present)]
1) ADP => dADP. dADP + Thioredoxin disulfide + H2O <=> Thioredoxin + ADP (R02017, EC 1.17.4.1). Catalysed by ribonucleoside-diphosphate reductase alpha chain: CFH99_05750.
2) dADP <=> dATP. ATP + dADP <=> ADP + dATP (R01137, EC 2.7.4.6). Catalysed by nucleoside-diphosphate kinase: CFH99_18100.
3) New starting compound: GDP => dGDP. dGDP + Thioredoxin disulfide + H2O <=> GDP + Thioredoxin (R02019, EC 1.17.4.1). Catalysed by ribonucleoside-diphosphate reductase alpha chain: CFH99_05750.
4) dGDP <=> dGTP. ATP + dGDP <=> ADP + dGTP (R01857, EC 2.7.4.6). Catalysed by nucleoside-diphosphate kinase: CFH99_18100.
5) New starting compound: CDP => dCDP. dCDP + Thioredoxin disulfide + H2O <=> Thioredoxin + CDP (R02024, EC 1.17.4.1). Catalysed by ribonucleoside-diphosphate reductase alpha chain: CFH99_05750.
6) dCDP => dCTP. ATP + dCDP <=> ADP + dCTP (R02326, EC 2.7.4.6). Catalysed by nucleoside-diphosphate kinase: CFH99_18100.
7) New starting compound: UDP => dUDP. dUDP + Thioredoxin disulfide + H2O <=> Thioredoxin + UDP (R02018, EC 1.17.4.1). Catalysed by ribonucleoside-diphosphate reductase alpha chain: CFH99_05750.
8) dUDP => dUTP. ATP + dUDP <=> ADP + dUTP (R02331, EC 2.7.4.6). Catalysed by nucleoside-diphosphate kinase: CFH99_18100.

[Further reactions]
- D-Ribose 5-phosphate => 5-Phospho-alpha-D-ribose 1-diphosphate. ATP + D-Ribose 5-phosphate <=> AMP + 5-Phospho-alpha-D-ribose 1-diphosphate (R01049, EC 2.7.6.1). Catalysed by ribose-phosphate pyrophosphokinase: CFH99_20240.
- 1-(5'-Phosphoribosyl)-5-amino-4-imidazolecarboxamide <=> 5-Amino-4-imidazolecarboxyamide. 1-(5'-Phosphoribosyl)-5-amino-4-imidazolecarboxamide + Diphosphate <=> 5-Amino-4-imidazolecarboxyamide + 5-Phospho-alpha-D-ribose 1-diphosphate (R04378, EC 2.4.2.7). Catalysed by adenine phosphoribosyltransferase: CFH99_13950.
- Hypoxanthine => IMP. IMP + Diphosphate <=> Hypoxanthine + 5-Phospho-alpha-D-ribose 1-diphosphate (R01132, EC 2.4.2.8). Catalysed by hypoxanthine phosphoribosyltransferase: hpt (CFH99_02885).
- Adenine <=> Deoxyadenosine. Deoxyadenosine + Orthophosphate <=> Adenine + 2-Deoxy-D-ribose 1-phosphate (R02557, EC 2.4.2.1). Catalysed by purine-nucleoside phosphorylase: CFH99_18700.
- dAMP <=> dADP. ATP + dAMP <=> ADP + dADP (R01547, EC 2.7.4.3). Catalysed by adenylate kinase: CFH99_06525, CFH99_22270.
- dAMP <=> Deoxyadenosine. dAMP + H2O <=> Deoxyadenosine + Orthophosphate (R02088, EC 3.1.3.5). Catalysed by 5'-nucleotidase: CFH99_14465; 5'/3'-nucleotidase: CFH99_17725.
- Deoxyadenosine => Deoxyinosine. Deoxyadenosine + H2O <=> Deoxyinosine + Ammonia (R02556, EC 3.5.4.4). Catalysed by adenosine deaminase: CFH99_03675, CFH99_18835.
- Deoxyinosine <=> Hypoxanthine. Deoxyinosine + Orthophosphate <=> Hypoxanthine + 2-Deoxy-D-ribose 1-phosphate (R02748, EC 2.4.2.1). Catalysed by purine-nucleoside phosphorylase: CFH99_18700.
- AMP <=> Adenine. AMP + Diphosphate <=> Adenine + 5-Phospho-alpha-D-ribose 1-diphosphate (R00190, EC 2.4.2.7). Catalysed by adenine phosphoribosyltransferase: CFH99_13950.
- Adenosine <=> AMP. ATP + Adenosine <=> ADP + AMP (R00185, EC 2.7.1.20). Catalysed by adenosine kinase: CFH99_10300.
- Adenosine <=> Adenine. Adenosine + Orthophosphate <=> Adenine + alpha-D-Ribose 1-phosphate (R01561, EC 2.4.2.1). Catalysed by purine-nucleoside phosphorylase: CFH99_18700; purine-nucleoside/S-methyl-5'-thioadenosine phosphorylase / adenosine deaminase: CFH99_10750; purine/pyrimidine-nucleoside phosphorylase: CFH99_05780.
- Xanthine => Xanthosine 5'-phosphate. Xanthosine 5'-phosphate + Diphosphate <=> Xanthine + 5-Phospho-alpha-D-ribose 1-diphosphate (R02142, EC 2.4.2.8). Catalysed by hypoxanthine phosphoribosyltransferase: hpt.
- Xanthosine 5'-phosphate => Xanthosine. Xanthosine 5'-phosphate + H2O <=> Xanthosine + Orthophosphate (R02719, EC 3.1.3.5). Catalysed by 5'-nucleotidase: CFH99_14465; 5'/3'-nucleotidase: CFH99_17725.
- Xanthosine <=> Xanthine. Xanthosine + Orthophosphate <=> Xanthine + alpha-D-Ribose 1-phosphate (R02297, EC 2.4.2.1). Catalysed by purine-nucleoside phosphorylase: CFH99_18700; purine/pyrimidine-nucleoside phosphorylase: CFH99_05780.
- (S)-Allantoin <=> (R)(-)-Allantoin (R03925, EC 5.1.99.3). Catalysed by allantoin racemase: CFH99_02325.
- (S)-Ureidoglycine => (S)-Ureidoglycolate. (S)-Ureidoglycine + H2O <=> (S)-Ureidoglycolate + Ammonia (R05554, EC 3.5.3.26). Catalysed by (S)-ureidoglycine aminohydrolase: CFH99_02365.
- Urea => HCO3- + Ammonia. Urea + 2 H2O <=> HCO3- + 2 Ammonia (R13420, EC 3.5.1.5). Catalysed by urease subunit alpha: CFH99_12520; urease subunit beta: ureB (CFH99_12515); urease subunit gamma: CFH99_12510.
- ADP => P1,P4-Bis(5'-adenosyl)tetraphosphate. ADP + ATP <=> Orthophosphate + P1,P4-Bis(5'-adenosyl)tetraphosphate (R00126, EC 2.7.7.53). Catalysed by ATP adenylyltransferase: CFH99_14045.
- ATP => 3',5'-Cyclic AMP. ATP <=> 3',5'-Cyclic AMP + Diphosphate (R00089, EC 4.6.1.1). Catalysed by adenylate cyclase: CFH99_18415, CFH99_23255.
- 3',5'-Cyclic AMP => AMP. 3',5'-Cyclic AMP + H2O <=> AMP (R00191, EC 3.1.4.53). Catalysed by 3',5'-cyclic-AMP phosphodiesterase: CFH99_15175.
- Guanine => GMP. GMP + Diphosphate <=> Guanine + 5-Phospho-alpha-D-ribose 1-diphosphate (R01229, EC 2.4.2.8). Catalysed by hypoxanthine phosphoribosyltransferase: hpt.
- dGTP => dGMP. dGTP + H2O <=> dGMP + Diphosphate (R01855, EC 3.6.1.-). Catalysed by XTP/dITP diphosphohydrolase: rdgB (CFH99_07615).
- dGMP <=> Deoxyguanosine. dGMP + H2O <=> Deoxyguanosine + Orthophosphate (R01968, EC 3.1.3.5). Catalysed by 5'-nucleotidase: CFH99_14465; 5'/3'-nucleotidase: CFH99_17725.
- dGMP <=> dGDP. ATP + dGMP <=> ADP + dGDP (R02090, EC 2.7.4.8). Catalysed by guanylate kinase: CFH99_13730.
- N6-Succino-2-amino-2'-deoxyadenylate => dZMP. N6-Succino-2-amino-2'-deoxyadenylate <=> dZMP + Fumarate (R12851, EC 4.3.2.2). Catalysed by adenylosuccinate lyase: CFH99_21115.
- dZMP => dZDP. dZMP + ATP <=> dZDP + ADP (R12852, EC 2.7.4.8). Catalysed by guanylate kinase: CFH99_13730.
- dZDP => dZTP. dZDP + ATP <=> dZTP + ADP (R12853, EC 2.7.4.6). Catalysed by nucleoside-diphosphate kinase: CFH99_18100.
- Deoxyguanosine <=> Guanine. Deoxyguanosine + Orthophosphate <=> Guanine + 2-Deoxy-D-ribose 1-phosphate (R01969, EC 2.4.2.1). Catalysed by purine-nucleoside phosphorylase: CFH99_18700.
- dGTP => Deoxyguanosine. dGTP + H2O <=> Deoxyguanosine + Triphosphate (R01856, EC 3.1.5.1). Catalysed by dGTPase: CFH99_16115.
- GTP => Guanosine 3'-diphosphate 5'-triphosphate. ATP + GTP <=> AMP + Guanosine 3'-diphosphate 5'-triphosphate (R00429, EC 2.7.6.5). Catalysed by GTP diphosphokinase / guanosine-3',5'-bis(diphosphate) 3'-diphosphatase: CFH99_13945; GTP pyrophosphokinase: CFH99_02420.
- Guanosine 3'-diphosphate 5'-triphosphate <=> Guanosine 3',5'-bis(diphosphate). Guanosine 3'-diphosphate 5'-triphosphate + H2O <=> Guanosine 3',5'-bis(diphosphate) + Orthophosphate (R03409, EC 3.6.1.11, 3.6.1.40). Catalysed by exopolyphosphatase / guanosine-5'-triphosphate,3'-diphosphate pyrophosphatase: CFH99_03105, CFH99_08440.
- Guanosine 3',5'-bis(diphosphate) <=> GDP. Guanosine 3',5'-bis(diphosphate) + H2O <=> GDP + Diphosphate (R00336, EC 3.1.7.2). Catalysed by GTP diphosphokinase / guanosine-3',5'-bis(diphosphate) 3'-diphosphatase: CFH99_13945.
- GTP => 3',5'-Cyclic GMP. GTP <=> 3',5'-Cyclic GMP + Diphosphate (R00434, EC 4.6.1.1). Catalysed by adenylate cyclase: CFH99_18415, CFH99_23255.
- IDP <=> ITP. ATP + IDP <=> ADP + ITP (R00722, EC 2.7.4.6). Catalysed by nucleoside-diphosphate kinase: CFH99_18100.
- ITP => IMP. ITP + H2O <=> IMP + Diphosphate (R00720, EC 3.6.1.66). Catalysed by XTP/dITP diphosphohydrolase: rdgB.
- alpha-D-Ribose 1-phosphate <=> D-Ribose 5-phosphate (R01057, EC 5.4.2.2). Catalysed by phosphoglucomutase: CFH99_04700.
- XTP => Xanthosine 5'-phosphate. XTP + H2O <=> Xanthosine 5'-phosphate + Diphosphate (R02720, EC 3.6.1.66). Catalysed by XTP/dITP diphosphohydrolase: rdgB.
- dIDP <=> dITP. ATP + dIDP <=> ADP + dITP (R03530, EC 2.7.4.6). Catalysed by nucleoside-diphosphate kinase: CFH99_18100.
- dITP => 2'-Deoxyinosine 5'-phosphate. dITP + H2O <=> 2'-Deoxyinosine 5'-phosphate + Diphosphate (R03531, EC 3.6.1.66). Catalysed by XTP/dITP diphosphohydrolase: rdgB.
- 3'-AMP => Adenosine. 3'-AMP + H2O <=> Adenosine + Orthophosphate (R01562, EC 3.1.3.6). Catalysed by 5'/3'-nucleotidase: CFH99_17725.
- Guanosine 3'-phosphate => Guanosine. Guanosine 3'-phosphate + H2O <=> Guanosine + Orthophosphate (R02148, EC 3.1.3.6). Catalysed by 5'/3'-nucleotidase: CFH99_17725.
- Sulfate => Adenylyl sulfate. ATP + Sulfate <=> Diphosphate + Adenylyl sulfate (R00529, EC 2.7.7.4). Catalysed by sulfate adenylyltransferase subunit 1: CFH99_20585; sulfate adenylyltransferase subunit 2: CFH99_20580.
- Adenylyl sulfate => P1,P4-Bis(5'-adenosyl)tetraphosphate. Adenylyl sulfate + ATP <=> Sulfate + P1,P4-Bis(5'-adenosyl)tetraphosphate (R01618, EC 2.7.7.53). Catalysed by ATP adenylyltransferase: CFH99_14045.

[Modules complete in this genome]
- De novo purine biosynthesis, PRPP + glutamine => IMP (M00048)
- Adenine ribonucleotide biosynthesis, IMP => ADP,ATP (M00049)
- Guanine ribonucleotide biosynthesis, IMP => GDP,GTP (M00050)
- PRPP biosynthesis, ribose-5P => PRPP (M00005)
- Guanine ribonucleotide degradation, GMP => Urate (M00959)
- Adenine ribonucleotide degradation, AMP => Urate (M00958)
